MapMan bin: RNA processing > organelle machinery > RNA modification > C-to-U RNA editing > PPR-type RNA editing factor activities > RNA editing factor (MEF8-group)
Species: Solanum lycopersicum
Database: MapMan bin assignment (PLAZA 5.0)
Identifier: 16.11.3.3.4.6
Parent bin: RNA processing > organelle machinery > RNA modification > C-to-U RNA editing > PPR-type RNA editing factor activities

Genes assigned to this bin (2):
- LOC101266169 (pentatricopeptide repeat-containing protein At2g15690, mitochondrial)
- LOC101243708 (pentatricopeptide repeat-containing protein)
